Organism: Oryza sativa Kitaake
Source: MapMan bin assignment (PLAZA 5.0)

Genes assigned to this bin (2):
- OsKitaake05g064900
- OsKitaake06g188300

MapMan bin: Lipid metabolism > glycerolipid biosynthesis > triacylglycerol > acyl-CoA:diacylglycerol acyltransferase activities > acyl-CoA:diacylglycerol acyltransferase (DGAT1)
Identifier: 5.2.3.1.1
Parent bin: Lipid metabolism > glycerolipid biosynthesis > triacylglycerol > acyl-CoA:diacylglycerol acyltransferase activities
